Lipoprotein biosynthesis (signal peptide cleavage) in Myroides albus

Class: Protein modification. Proteins placed by automatic annotation (unreviewed entries).

Other members. Genes: lspA (GJV76_00615, A0A6I3LGI7)
